Propanoate degradation in Symbiodinium natans

Class: Organic acid metabolism. Proteins placed by automatic annotation (unreviewed entries).

Member: aconitate hydratase (EC 4.2.1.3); 2-methylisocitrate dehydratase (EC 4.2.1.99). Genes: acnB (SNAT2548_LOCUS4775, A0A812IKB6), acnB (SNAT2548_LOCUS12594, A0A812M592)
  citrate = D-threo-isocitrate [RHEA:10336]
  (2S,3R)-3-hydroxybutane-1,2,3-tricarboxylate = 2-methyl-cis-aconitate + H2O [RHEA:17941]
